# Cybc1
Organism: Rattus norvegicus (translated from human by orthology)
Evidence: text mining, prediction, high-throughput screens or automatic expansion of pathway diagrams; not curated as such by hand
Identifier: Q6AYA6
Protein name: Cytochrome b-245 chaperone 1

Text-mined or predicted regulation:
Transcription factors without a cited paper, each regulates transcription of Cybc1: A6HTZ6, Spi1 [ENCODE-proximal]; E2f4 [ARACNe-GTEx, PAZAR, DoRothEA confidence D]; Egr1, Ets1 [PAZAR, DoRothEA confidence D]; Ep300 [ENCODE-distal]